Threonine and Lysine Metabolism in Afifella marina DSM 2698
Subsystem of EMBL GEMs Afifella marina DSM 2698, a genome-scale metabolic model of Afifella marina DSM 2698. It holds 13 reactions and 15 genes.
The model file names no subsystems; reactions are grouped by the subsystem or pathway that their identifiers have in BiGG, VMH, KEGG or MetaCyc, so a group may be only a fragment of its pathway.

- L-Aspartate + ATP ⇌ 4-Phospho-L-aspartate + ADP in the cytosol. Aspartate kinase (EC 2.7.2.4), encoded by WP_092814440.1.
- L-Aspartate 4-semialdehyde + NADP+ + Phosphate ⇌ 4-Phospho-L-aspartate + H+ + NADPH in the cytosol. Aspartate-semialdehyde dehydrogenase (EC 1.2.1.11), encoded by WP_092813543.1.
- L-Allo-threonine + NADP+ ⇌ L-2-Amino-3-oxobutanoate + H+ + NADPH in the cytosol. L-allo-threonine dehydrogenase (EC 1.1.1.381), encoded by WP_092809868.1 or WP_092810219.1.
- L-Homoserine + NADP+ ⇌ L-Aspartate 4-semialdehyde + H+ + NADPH in the cytosol. Homoserine dehydrogenase (NADPH) (EC 1.1.1.3), encoded by WP_092812336.1.
- L-Aspartate 4-semialdehyde + Pyruvate → 2,3-Dihydrodipicolinate + H+ + 2 H2O in the cytosol. Dihydrodipicolinate synthase, encoded by WP_092810677.1.
- 2,3-Dihydrodipicolinate + H+ + NADPH → NADP+ + 2,3,4,5-Tetrahydrodipicolinate in the cytosol. Dihydrodipicolinate reductase (NADPH) (EC 1.3.1.26), encoded by WP_092812086.1.
- H2O + Succinyl-CoA + 2,3,4,5-Tetrahydrodipicolinate → CoA + N-Succinyl-2-L-amino-6-oxoheptanedioate in the cytosol. Tetrahydrodipicolinate succinylase (EC 2.3.1.117), encoded by WP_092811539.1.
- 2-Oxoglutarate + N-Succinyl-LL-2,6-diaminoheptanedioate ⇌ L-Glutamate + N-Succinyl-2-L-amino-6-oxoheptanedioate in the cytosol. Succinyldiaminopimelate transaminase (EC 2.6.1.17), encoded by WP_092808890.1 or WP_092809884.1.
- ATP + L-Homoserine → ADP + H+ + O-Phospho-L-homoserine in the cytosol. Homoserine kinase (EC 2.7.1.39), encoded by WP_092809592.1.
- H2O + O-Phospho-L-homoserine → Phosphate + L-Threonine in the cytosol. Threonine synthase (EC 4.2.3.1), encoded by WP_092809144.1.
- H2O + N-Succinyl-LL-2,6-diaminoheptanedioate → LL-2,6-Diaminoheptanedioate + Succinate in the cytosol. Succinyl-diaminopimelate desuccinylase (EC 3.5.1.18), encoded by WP_092811533.1.
- LL-2,6-Diaminoheptanedioate ⇌ Meso-2,6-Diaminoheptanedioate in the cytosol. Diaminopimelate epimerase (EC 5.1.1.7), encoded by WP_092813450.1.
- Meso-2,6-Diaminoheptanedioate + H+ → CO2 + L-Lysine in the cytosol. Diaminopimelate decarboxylase (EC 4.1.1.20), encoded by WP_092813571.1.

Genes: WP_092813543.1, WP_092814440.1, WP_092809868.1, WP_092810219.1, WP_092813571.1, WP_092813450.1, WP_092812086.1, WP_092810677.1, WP_092812336.1, WP_092809592.1, WP_092811533.1, WP_092808890.1, WP_092809884.1, WP_092811539.1, WP_092809144.1